Exchange and demand reactions in unclassified Clostridiales 2 (metagenomic species pangenome msp_1189)
Subsystem of Gut microbiome atlas model msp_1189, a genome-scale metabolic model of unclassified Clostridiales 2 (metagenomic species pangenome msp_1189). It holds 126 reactions.

Boundary reactions, boundary, both ways: Cl-; Cu2+; Mg; Ca2+; H2O; Fe2+; fe3; L-Alanine; L-Arginine; L-Asparagine; L-Aspartate; L-Cysteine; L-Glutamate; L-Glutamine; L-Histidine; L-Isoleucine; L-Leucine; L-Lysine; L-Methionine; L-Phenylalanine; L-Threonine; L-Tryptophan; L-Tyrosine; L-Valine; Glycine; L-Proline; Mn2+; Co2+; Folate; H+; Zn2+; L-Serine.

Boundary reactions, boundary, closed by default: Sulfate; NH3; Nitrite; O2; H2S; Amylotriose; BIOT; Cytidine; Cytosine; D-Alanine; Deoxyguanosine; Deoxyinosine; Deoxyuridine; D-Serine; Glycerol; GSH; Guanine; Homocysteine; L-Inositol; Ornithine; PPi; XAN; 5'-Deoxyadenosine; BET; Calomide; Cys-Gly; Glycolaldehyde; Maltohexaose; Methanol; N-Acetyl-D-glucosamine; PM; Putrescine; Sorbitol; Spermidine; Taurine; Thiamin; Oxidized glutathione; Adenine; Nicotinamide; 4-Hydroxybenzoate; D-Glutamate; N-Acetyl-D-mannosamine; Siroheme; Ubiquinone-8; Neu5Ac; Nicotinamide ribonucleotide; 1,2-Diacyl-sn-glycerol dioctadecanoyl; L-Fucose; Amylose; Melitose; H2O2; NO; Sulfite.

Boundary reactions, boundary, leaves the system: Biomass; D-Lactate; Ethanol; Formate; L-Lactate; Propionate; CO2; Acetate; Succinate; Acetaldehyde; Choline; Acetoacetate; Fumarate; indol; Isovaleric acid.

Boundary reactions, boundary, enters the system: Phosphate; D-Glucose; Adenosine; AMP; Deoxyadenosine; Deoxycytidine; D-Ribose; Heme; HYXN; Inosine; LACT; Maltose; Niacin; Pyridoxal; Riboflavin; Sucrose; Thymidine; Thyminose; Uracil; Uridine; PAN; D-Fructose; D-Mannose; beta D-Galactose; Starch; Melibiose.